Styrene degradation - Neobacillus mesonae
KEGG pathway nmk00643
Organism: Neobacillus mesonae (Prokaryotes > Bacteria > Bacilli > Neobacillus)
The steps and any description are KEGG's general ones. This genome's genes are matched to them by orthology.
Class: Metabolism > Xenobiotics biodegradation and metabolism

[Reactions]
  Lactoyl-CoA => (S)-Lactate. Lactoyl-CoA + Acetate <=> (S)-Lactate + Acetyl-CoA (R05508, EC 2.8.3.1). Catalysed by propionate CoA-transferase: CHR53_26275, CHR53_26285, CHR53_26320.
  Acrylamide => Acrylic acid. Acrylic acid + Ammonia <=> Acrylamide + H2O (R05551, EC 3.5.1.4). Catalysed by amidase: CHR53_06030, CHR53_05895, CHR53_12000, CHR53_16240.
  3-Vinylcatechol => 2-Hydroxy-6-oxoocta-2,4,7-trienoate. 3-Vinylcatechol + Oxygen <=> 2-Hydroxy-6-oxoocta-2,4,7-trienoate (R05404, EC 1.13.11.2). Catalysed by catechol 2,3-dioxygenase: CHR53_24010.
  2-Phenylacetamide => Phenylacetic acid. 2-Phenylacetamide + H2O <=> Phenylacetic acid + Ammonia (R02540, EC 3.5.1.4). Catalysed by amidase: CHR53_06030, CHR53_05895, CHR53_12000, CHR53_16240.
